D-alanine biosynthesis in Sphingobacterium spiritivorum ATCC 33861

Class: Amino-acid biosynthesis. Proteins placed by automatic annotation (unreviewed entries).

Sub-pathway: D-alanine from L-alanine
Step 1 of 1: alanine racemase (EC 5.1.1.1). Genes: alr (HMPREF0766_12068, D7VM71)
  L-alanine = D-alanine [RHEA:20249]
